D-ribose degradation in Shigella dysenteriae Sd197

Class: Carbohydrate metabolism. Proteins placed by automatic annotation (unreviewed entries).

Sub-pathway: D-ribose 5-phosphate from beta-D-ribopyranose
Step 2 of 2: ribokinase (EC 2.7.1.15). Genes: rbsK (SDY_3995, Q329T9)
  D-ribose + ATP = D-ribose 5-phosphate + ADP + H(+) [RHEA:13697]
